Regulon: Lus10039873.g targets
Species: Linum usitatissimum
Database: PlantRegMap
Method: promoter scan with the factor's binding motif, no further support

Genes with the motif in their promoter (807):
Lus10033954.g, Lus10029220.g, Lus10024665.g, Lus10033890.g, Lus10020271.g, Lus10031685.g, Lus10030347.g, Lus10013349.g, Lus10036514.g, Lus10000852.g, Lus10024000.g, Lus10003800.g, Lus10021668.g, Lus10037553.g, Lus10015070.g, Lus10030462.g, Lus10007841.g, Lus10007095.g, Lus10028524.g, Lus10031473.g, Lus10022437.g, Lus10037673.g, Lus10025636.g, Lus10035810.g, Lus10011607.g,
Lus10025331.g, Lus10034094.g, Lus10004209.g, Lus10024608.g, Lus10009750.g, Lus10031640.g, Lus10026624.g, Lus10008923.g, Lus10028685.g, Lus10014228.g, Lus10005461.g, Lus10036068.g, Lus10017031.g, Lus10034723.g, Lus10004557.g, Lus10023929.g, Lus10009614.g, Lus10016420.g, Lus10035219.g, Lus10011085.g, Lus10010698.g, Lus10004326.g, Lus10023561.g, Lus10014143.g, Lus10033351.g,
Lus10028006.g, Lus10031867.g, Lus10040153.g, Lus10034979.g, Lus10016597.g, Lus10031656.g, Lus10036710.g, Lus10027573.g, Lus10021023.g, Lus10015564.g, Lus10039481.g, Lus10033896.g, Lus10032318.g, Lus10017486.g, Lus10035193.g, Lus10030878.g, Lus10008551.g, Lus10028327.g, Lus10017443.g, Lus10030129.g, Lus10023497.g, Lus10008151.g, Lus10036931.g, Lus10031773.g, Lus10008264.g,
Lus10013545.g, Lus10028942.g, Lus10035068.g, Lus10014256.g, Lus10035845.g, Lus10038737.g, Lus10024329.g, Lus10021631.g, Lus10042117.g, Lus10025596.g, Lus10034179.g, Lus10041121.g, Lus10000424.g, Lus10003276.g, Lus10033734.g, Lus10011162.g, Lus10004112.g, Lus10017539.g, Lus10029946.g, Lus10018091.g, Lus10010688.g, Lus10006134.g, Lus10019591.g, Lus10042027.g, Lus10032030.g,
Lus10025365.g, Lus10036052.g, Lus10024282.g, Lus10029654.g, Lus10030151.g, Lus10004446.g, Lus10010242.g, Lus10006955.g, Lus10012970.g, Lus10020144.g, Lus10028597.g, Lus10010265.g, Lus10041579.g, Lus10023905.g, Lus10020140.g, Lus10038226.g, Lus10017881.g, Lus10008672.g, Lus10014683.g, Lus10009524.g, Lus10025691.g, Lus10000466.g, Lus10009432.g, Lus10026484.g, Lus10037804.g,
Lus10028762.g, Lus10004969.g, Lus10023465.g, Lus10032918.g, Lus10013101.g, Lus10002381.g, Lus10042993.g, Lus10014407.g, Lus10004340.g, Lus10000716.g, Lus10000589.g, Lus10023292.g, Lus10042696.g, Lus10031604.g, Lus10001364.g, Lus10021159.g, Lus10030646.g, Lus10022218.g, Lus10035647.g, Lus10004535.g, Lus10031915.g, Lus10018582.g, Lus10041497.g, Lus10022346.g, Lus10005406.g,
Lus10018081.g, Lus10033150.g, Lus10041839.g, Lus10038151.g, Lus10036267.g, Lus10027104.g, Lus10037400.g, Lus10013782.g, Lus10035043.g, Lus10000827.g, Lus10028556.g, Lus10028042.g, Lus10018828.g, Lus10042216.g, Lus10005463.g, Lus10005411.g, Lus10010131.g, Lus10020971.g, Lus10008968.g, Lus10008716.g, Lus10041681.g, Lus10025937.g, Lus10027044.g, Lus10041663.g, Lus10002590.g,
Lus10041061.g, Lus10018507.g, Lus10032940.g, Lus10006786.g, Lus10032409.g, Lus10027045.g, Lus10024838.g, Lus10007150.g, Lus10017520.g, Lus10011411.g, Lus10006953.g, Lus10016076.g, Lus10030340.g, Lus10041483.g, Lus10014060.g, Lus10021112.g, Lus10018041.g, Lus10009225.g, Lus10004027.g, Lus10013513.g, Lus10003841.g, Lus10036452.g, Lus10007317.g, Lus10011498.g, Lus10019519.g,
Lus10012444.g, Lus10001576.g, Lus10024403.g, Lus10001707.g, Lus10029893.g, Lus10021303.g, Lus10031076.g, Lus10011155.g, Lus10006424.g, Lus10024184.g, Lus10038981.g, Lus10003023.g, Lus10018383.g, Lus10009986.g, Lus10019759.g, Lus10012786.g, Lus10036194.g, Lus10015693.g, Lus10021221.g, Lus10033600.g, Lus10000968.g, Lus10006944.g, Lus10042075.g, Lus10022468.g, Lus10012640.g,
Lus10011229.g, Lus10012956.g, Lus10019755.g, Lus10033472.g, Lus10028386.g, Lus10039153.g, Lus10002699.g, Lus10038416.g, Lus10016532.g, Lus10032635.g, Lus10032482.g, Lus10001759.g, Lus10020650.g, Lus10007787.g, Lus10027995.g, Lus10023299.g, Lus10004519.g, Lus10031113.g, Lus10038359.g, Lus10009528.g, Lus10035648.g, Lus10018543.g, Lus10033492.g, Lus10001170.g, Lus10030843.g,
Lus10027186.g, Lus10032472.g, Lus10009791.g, Lus10025045.g, Lus10001278.g, Lus10018025.g, Lus10016772.g, Lus10020088.g, Lus10026938.g, Lus10013470.g, Lus10012246.g, Lus10038155.g, Lus10010819.g, Lus10013402.g, Lus10027283.g, Lus10037771.g, Lus10034463.g, Lus10040670.g, Lus10034261.g, Lus10026185.g, Lus10041140.g, Lus10003038.g, Lus10004140.g, Lus10030611.g, Lus10021717.g,
Lus10009987.g, Lus10040115.g, Lus10013264.g, Lus10005581.g, Lus10013788.g, Lus10007831.g, Lus10037115.g, Lus10038307.g, Lus10039804.g, Lus10041231.g, Lus10011141.g, Lus10036595.g, Lus10001696.g, Lus10036616.g, Lus10017995.g, Lus10034216.g, Lus10034495.g, Lus10035241.g, Lus10040329.g, Lus10020620.g, Lus10034130.g, Lus10032246.g, Lus10022666.g, Lus10002141.g, Lus10002169.g,
Lus10007086.g, Lus10027639.g, Lus10015267.g, Lus10022685.g, Lus10042510.g, Lus10019443.g, Lus10004796.g, Lus10014222.g, Lus10042467.g, Lus10037774.g, Lus10030840.g, Lus10000899.g, Lus10023147.g, Lus10027386.g, Lus10009441.g, Lus10027793.g, Lus10022860.g, Lus10004514.g, Lus10040361.g, Lus10012215.g, Lus10031129.g, Lus10035601.g, Lus10017048.g, Lus10037517.g, Lus10039065.g,
Lus10010266.g, Lus10036266.g, Lus10024059.g, Lus10015973.g, Lus10040581.g, Lus10028661.g, Lus10041813.g, Lus10004775.g, Lus10015934.g, Lus10024963.g, Lus10032386.g, Lus10014840.g, Lus10013308.g, Lus10032962.g, Lus10042021.g, Lus10015975.g, Lus10004095.g, Lus10038653.g, Lus10018140.g, Lus10029116.g, Lus10023658.g, Lus10003719.g, Lus10012859.g, Lus10041984.g, Lus10000547.g,
Lus10017496.g, Lus10038128.g, Lus10011752.g, Lus10000339.g, Lus10000904.g, Lus10021160.g, Lus10016282.g, Lus10043060.g, Lus10015588.g, Lus10006646.g, Lus10042114.g, Lus10020366.g, Lus10042482.g, Lus10038316.g, Lus10017022.g, Lus10001575.g, Lus10013630.g, Lus10022522.g, Lus10014035.g, Lus10022808.g, Lus10039885.g, Lus10008444.g, Lus10019080.g, Lus10042123.g, Lus10000910.g,
Lus10017176.g, Lus10031992.g, Lus10022469.g, Lus10001884.g, Lus10003798.g, Lus10027294.g, Lus10018063.g, Lus10041975.g, Lus10011293.g, Lus10017481.g, Lus10002497.g, Lus10032397.g, Lus10013038.g, Lus10016001.g, Lus10019548.g, Lus10022210.g, Lus10025048.g, Lus10032979.g, Lus10033129.g, Lus10032708.g, Lus10018933.g, Lus10034384.g, Lus10006756.g, Lus10008229.g, Lus10014856.g,
Lus10036703.g, Lus10030411.g, Lus10012254.g, Lus10034717.g, Lus10006610.g, Lus10011265.g, Lus10023510.g, Lus10032149.g, Lus10025136.g, Lus10001925.g, Lus10030248.g, Lus10018902.g, Lus10036946.g, Lus10031502.g, Lus10011259.g, Lus10000630.g, Lus10019763.g, Lus10037824.g, Lus10037306.g, Lus10012470.g, Lus10026546.g, Lus10015085.g, Lus10042281.g, Lus10036963.g, Lus10004474.g,
Lus10022225.g, Lus10020440.g, Lus10010855.g, Lus10013276.g, Lus10025715.g, Lus10036533.g, Lus10021213.g, Lus10037314.g, Lus10030356.g, Lus10013093.g, Lus10004970.g, Lus10012279.g, Lus10019651.g, Lus10010221.g, Lus10016029.g, Lus10021220.g, Lus10027651.g, Lus10018334.g, Lus10000692.g, Lus10010965.g, Lus10023375.g, Lus10008803.g, Lus10041194.g, Lus10032641.g, Lus10039656.g,
Lus10002834.g, Lus10005490.g, Lus10020093.g, Lus10009960.g, Lus10015216.g, Lus10030325.g, Lus10010434.g, Lus10030437.g, Lus10012381.g, Lus10017893.g, Lus10028319.g, Lus10003861.g, Lus10013187.g, Lus10028853.g, Lus10040090.g, Lus10020515.g, Lus10029529.g, Lus10018691.g, Lus10035467.g, Lus10038045.g, Lus10034178.g, Lus10024846.g, Lus10014667.g, Lus10031887.g, Lus10043113.g,
Lus10041476.g, Lus10034152.g, Lus10019855.g, Lus10020926.g, Lus10006664.g, Lus10037103.g, Lus10037925.g, Lus10042206.g, Lus10035146.g, Lus10005800.g, Lus10039822.g, Lus10037116.g, Lus10001729.g, Lus10033670.g, Lus10018174.g, Lus10019124.g, Lus10007079.g, Lus10031340.g, Lus10039863.g, Lus10040685.g, Lus10009110.g, Lus10013237.g, Lus10000295.g, Lus10021590.g, Lus10026473.g,
Lus10005996.g, Lus10016911.g, Lus10024374.g, Lus10024579.g, Lus10021130.g, Lus10006609.g, Lus10015965.g, Lus10023838.g, Lus10011664.g, Lus10005363.g, Lus10031823.g, Lus10017382.g, Lus10023816.g, Lus10023536.g, Lus10014264.g, Lus10012299.g, Lus10028802.g, Lus10009949.g, Lus10016809.g, Lus10012301.g, Lus10036647.g, Lus10039324.g, Lus10030253.g, Lus10040378.g, Lus10005045.g,
Lus10000998.g, Lus10021207.g, Lus10012816.g, Lus10041137.g, Lus10017625.g, Lus10033613.g, Lus10013052.g, Lus10005612.g, Lus10028545.g, Lus10025210.g, Lus10006103.g, Lus10014616.g, Lus10040436.g, Lus10039283.g, Lus10028790.g, Lus10040662.g, Lus10006611.g, Lus10041343.g, Lus10030396.g, Lus10030799.g, Lus10007748.g, Lus10011464.g, Lus10020471.g, Lus10027967.g, Lus10002544.g,
Lus10040671.g, Lus10018031.g, Lus10020903.g, Lus10011387.g, Lus10006311.g, Lus10010213.g, Lus10000206.g, Lus10010702.g, Lus10027848.g, Lus10033282.g, Lus10016925.g, Lus10028649.g, Lus10022204.g, Lus10028584.g, Lus10013584.g, Lus10029229.g, Lus10029266.g, Lus10013342.g, Lus10016174.g, Lus10008003.g, Lus10035485.g, Lus10008349.g, Lus10019707.g, Lus10032407.g, Lus10036362.g,
Lus10018573.g, Lus10013799.g, Lus10021128.g, Lus10012754.g, Lus10007764.g, Lus10021000.g, Lus10042729.g, Lus10038072.g, Lus10000497.g, Lus10021119.g, Lus10010747.g, Lus10029557.g, Lus10038046.g, Lus10036897.g, Lus10035429.g, Lus10033924.g, Lus10021035.g, Lus10006493.g, Lus10003290.g, Lus10031956.g, Lus10017371.g, Lus10003951.g, Lus10031335.g, Lus10033724.g, Lus10032675.g,
Lus10022843.g, Lus10011053.g, Lus10011912.g, Lus10033773.g, Lus10010323.g, Lus10020317.g, Lus10040189.g, Lus10027415.g, Lus10011528.g, Lus10035729.g, Lus10004132.g, Lus10025964.g, Lus10002202.g, Lus10016161.g, Lus10037313.g, Lus10016369.g, Lus10004195.g, Lus10029740.g, Lus10002650.g, Lus10040094.g, Lus10019914.g, Lus10011622.g, Lus10023389.g, Lus10008443.g, Lus10026511.g,
Lus10031211.g, Lus10010227.g, Lus10023518.g, Lus10037241.g, Lus10019294.g, Lus10011123.g, Lus10043361.g, Lus10014088.g, Lus10011116.g, Lus10036496.g, Lus10014550.g, Lus10018042.g, Lus10024699.g, Lus10039439.g, Lus10027999.g, Lus10023613.g, Lus10035655.g, Lus10025467.g, Lus10024526.g, Lus10014536.g, Lus10017311.g, Lus10006078.g, Lus10021405.g, Lus10005155.g, Lus10027920.g,
Lus10017989.g, Lus10016450.g, Lus10003359.g, Lus10029962.g, Lus10020516.g, Lus10034726.g, Lus10037133.g, Lus10017059.g, Lus10005286.g, Lus10025813.g, Lus10010459.g, Lus10029390.g, Lus10008235.g, Lus10004715.g, Lus10016743.g, Lus10022211.g, Lus10041990.g, Lus10026605.g, Lus10027520.g, Lus10010312.g, Lus10027959.g, Lus10039326.g, Lus10021165.g, Lus10012918.g, Lus10035811.g,
Lus10017326.g, Lus10025220.g, Lus10026488.g, Lus10012030.g, Lus10001851.g, Lus10041682.g, Lus10042900.g, Lus10043473.g, Lus10011268.g, Lus10038666.g, Lus10032425.g, Lus10009066.g, Lus10041807.g, Lus10018089.g, Lus10039506.g, Lus10023410.g, Lus10011734.g, Lus10003389.g, Lus10008474.g, Lus10005223.g, Lus10034947.g, Lus10012763.g, Lus10012664.g, Lus10010725.g, Lus10029850.g,
Lus10018044.g, Lus10030718.g, Lus10012109.g, Lus10013124.g, Lus10006801.g, Lus10033419.g, Lus10020766.g, Lus10006040.g, Lus10024285.g, Lus10038391.g, Lus10000864.g, Lus10039218.g, Lus10022199.g, Lus10032617.g, Lus10018441.g, Lus10013412.g, Lus10029148.g, Lus10037217.g, Lus10025642.g, Lus10034063.g, Lus10027333.g, Lus10015581.g, Lus10009293.g, Lus10004148.g, Lus10032798.g,
Lus10029934.g, Lus10008324.g, Lus10000274.g, Lus10009607.g, Lus10005302.g, Lus10006444.g, Lus10019350.g, Lus10021432.g, Lus10004044.g, Lus10008795.g, Lus10032214.g, Lus10032925.g, Lus10028909.g, Lus10026720.g, Lus10004609.g, Lus10018744.g, Lus10021667.g, Lus10007343.g, Lus10035602.g, Lus10037528.g, Lus10024444.g, Lus10026894.g, Lus10023450.g, Lus10012225.g, Lus10016777.g,
Lus10000999.g, Lus10000563.g, Lus10007342.g, Lus10040702.g, Lus10028672.g, Lus10021887.g, Lus10040926.g, Lus10019081.g, Lus10030164.g, Lus10024411.g, Lus10023852.g, Lus10040487.g, Lus10011529.g, Lus10031652.g, Lus10021822.g, Lus10038373.g, Lus10040038.g, Lus10025282.g, Lus10041856.g, Lus10011199.g, Lus10036968.g, Lus10039713.g, Lus10030869.g, Lus10001677.g, Lus10004189.g,
Lus10017087.g, Lus10002036.g, Lus10018329.g, Lus10001943.g, Lus10002094.g, Lus10038426.g, Lus10042430.g, Lus10002342.g, Lus10029474.g, Lus10025545.g, Lus10003617.g, Lus10034797.g, Lus10018252.g, Lus10020064.g, Lus10029413.g, Lus10004614.g, Lus10033103.g, Lus10000443.g, Lus10027878.g, Lus10025255.g, Lus10020963.g, Lus10029290.g, Lus10007512.g, Lus10035728.g, Lus10021383.g,
Lus10042298.g, Lus10019918.g, Lus10037927.g, Lus10033098.g, Lus10039512.g, Lus10038510.g, Lus10034806.g
